Organism: Durio zibethinus
Source: MapMan bin assignment (PLAZA 5.0)

Genes assigned to this bin (15):
Duzib093G2185, Duzib106G0477, Duzib116G0772, Duzib128G1972, Duzib133G0919, Duzib138G1610, Duzib147G1701, Duzib150G0276, Duzib151G0868, Duzib168G2268, Duzib177G0189, Duzib187G0688, Duzib187G1276, Duzib212G0925, Duzib268G0868

MapMan bin: Vesicle trafficking > endocytic trafficking > ubiquitylated cargo adaptation > ubiquitin adaptor protein (TOL)
Identifier: 22.4.3.1
Parent bin: Vesicle trafficking > endocytic trafficking > ubiquitylated cargo adaptation
